A KEGG organism pathway
Organism: Aquitalea magnusonii (Prokaryotes > Bacteria > Betaproteobacteria > Aquitalea)
Genes are placed on KEGG's reference pathway by orthology. The organism may not use every step.

## Interactions and regulation (reference wiring, genes placed by orthology)
* Key: -> activation, -| inhibition, => induced expression, =| repressed expression, --- binding, -+- dissociation, ..> indirect effect, -/- lost interaction, ... state change.
* DLM_3449 [qseC] -> DLM_3450 [qseB]; DLM_1029 [kdpE]; DLM_0596 [glrR] (phosphorylation)
* DLM_0594 [glrK] -> DLM_0596 [glrR] (phosphorylation)
* DLM_1668 [crp] => DLM_1179 [zur]
* DLM_1574 [toxJ] => DLM_0755 [ribA]; DLM_0462 [ribD]; DLM_3963 [TC.BAT2]; DLM_1765 [oprM]/DLM_1697 [oprM]

## Genes
* DLM_0574: RNA-binding protein Hfq [K03666]
* DLM_1139: anthranilate synthase, aminase component [K01657; EC 4.1.3.27]
* DLM_1864: anthranilate synthase, amidotransferase component [K01658; EC 4.1.3.27]
* DLM_4028: 2-keto-3-deoxy-D-arabino-heptulosonate-7-phosphate synthase I alpha [K01626; EC 2.5.1.54]
* DLM_0039: phenazine biosynthesis protein PhzF like [K06998; EC 5.3.3.17]
* DLM_3449: sensory histidine kinase QseC [K07645; EC 2.7.13.3]
* DLM_3450: two-component system response regulator QseB [K07666]
* DLM_0594: putative sensor-like histidine kinase YfhK [K07711; EC 2.7.13.3]
* DLM_0596: putative sensory histidine kinase YfhA [K07715]
* DLM_1029: sensor histidine kinase [K07667]
* DLM_0283: ABC-type Fe3+ transport system, periplasmic component [K02055]
* DLM_1655: ABC transporter, periplasmic spermidine putrescine-binding protein PotD [K02055]
* DLM_1951: ABC transporter, periplasmic spermidine putrescine-binding protein PotD [K02055]
* DLM_2936: ABC transporter, periplasmic spermidine putrescine-binding protein PotD [K02055]
* DLM_0735: ABC transporter, periplasmic spermidine putrescine-binding protein PotD [K02055]
* DLM_0281: thiamin ABC transporter, transmembrane component [K02053]
* DLM_1953: spermidine putrescine ABC transporter permease component potC [K02053]
* DLM_0738: spermidine putrescine ABC transporter permease component potC [K02053]
* DLM_0282: ABC transporter permease protein [K02054]
* DLM_1952: spermidine putrescine ABC transporter permease component PotB [K02054]
* DLM_0737: spermidine putrescine ABC transporter permease component PotB [K02054]
* DLM_0280: putrescine transport ATP-binding protein PotA [K02052]
* DLM_1950: putrescine transport ATP-binding protein PotA [K02052]
* DLM_0736: putrescine transport ATP-binding protein PotA [K02052]
* DLM_1385: branched-chain amino acid ABC transporter, amino acid-binding protein [K01999]
* DLM_1558: leucine-, isoleucine-, valine-, threonine-, and alanine-binding protein [K01999]
* DLM_0600: leucine-, isoleucine-, valine-, threonine-, and alanine-binding protein [K01999]
* DLM_2622: branched-chain amino acid ABC transporter, amino acid-binding protein [K01999]
* DLM_1801: branched-chain amino acid ABC transporter, amino acid-binding protein [K01999]
* DLM_1802: branched-chain amino acid ABC transporter, amino acid-binding protein [K01999]
* DLM_1551: leucine-, isoleucine-, valine-, threonine-, and alanine-binding protein [K01999]
* DLM_1386: high-affinity branched-chain amino acid transport system permease protein LivH [K01997]
* DLM_2560: high-affinity branched-chain amino acid transport system permease protein LivH [K01997]
* DLM_1549: high-affinity branched-chain amino acid transport system permease protein LivH [K01997]
* DLM_1550: branched-chain amino acid transport system permease protein LivM [K01998]
* DLM_1387: branched-chain amino acid transport system permease protein LivM [K01998]
* DLM_1388: branched-chain amino acid transport ATP-binding protein LivG [K01995]
* DLM_1548: branched-chain amino acid transport ATP-binding protein LivG [K01995]
* DLM_2558: branched-chain amino acid transport ATP-binding protein LivF [K01996]
* DLM_1552: branched-chain amino acid transport ATP-binding protein LivF [K01996]
* DLM_1389: branched-chain amino acid transport ATP-binding protein LivF [K01996]
* DLM_3695: T1SS secreted agglutinin RTX [K20276]
* DLM_3395: long-chain-fatty-acid--CoA ligase [K01897; EC 6.2.1.3]
* DLM_2574: long-chain-fatty-acid--CoA ligase [K01897; EC 6.2.1.3]
* DLM_2713: response regulator [K13815]
* DLM_1668: transcriptional regulator, Crp/Fnr family [K10914]
* DLM_1179: zinc uptake regulation protein ZUR [K09823]
* DLM_1574: transcriptional regulator, LuxR family [K20330]
* DLM_0755: GTP cyclohydrolase II [K01497; EC 3.5.4.25]
* DLM_0462: diaminohydroxyphosphoribosylaminopyrimidine deaminase [K11752; EC 3.5.4.26, 1.1.1.193]
* DLM_3963: Integral membrane protein [K09936]
* DLM_1765: RND efflux system, outer membrane lipoprotein CmeC [K18139]
* DLM_1697: RND efflux system, outer membrane lipoprotein CmeC [K18139]
* DLM_4213: oligopeptide ABC transporter, periplasmic oligopeptide-binding protein OppA [K15580]
* DLM_4214: oligopeptide transport system permease protein OppB [K15581]
* DLM_4215: oligopeptide transport system permease protein OppC [K15582]
* DLM_1390: dipeptide-binding ABC transporter, periplasmic substrate-binding component [K02035]
* DLM_1391: dipeptide-binding ABC transporter, periplasmic substrate-binding component [K02035]
* DLM_1392: dipeptide transport system permease protein DppB [K02033]
* DLM_1393: dipeptide transport system permease protein DppC [K02034]
* DLM_1394: dipeptide transport ATP-binding protein DppD [K02031]
* DLM_1395: putative ABC transporter, ATP-binding protein [K02032]
* DLM_4107: inner membrane protein translocase component YidC, long form [K03217]
* DLM_4377: preprotein translocase subunit SecE [K03073]
* DLM_4412: preprotein translocase secY subunit [K03076]
* DLM_2409: preprotein translocase subunit YajC [K03210]
* DLM_4255: protein export cytoplasm protein SecA ATPase RNA helicase [K03070; EC 7.4.2.8]
* DLM_4367: signal recognition particle receptor protein FtsY [K03110]
* DLM_0159: protein export cytoplasm chaperone protein SecB [K03071]
* DLM_0076: signal recognition particle, subunit Ffh SRP54 [K03106; EC 3.6.5.4]

Name of this pathway: Quorum sensing - Aquitalea magnusonii
KEGG pathway amah02024
Class: Cellular Processes > Cellular community - prokaryotes
